Pathway: Ascorbate and aldarate metabolism - Candidatus Haliotispira prima
KEGG pathway hpri00053
Organism: Candidatus Haliotispira prima (Prokaryotes > Bacteria > Spirochaetota > Haliotispira)
Genes are placed on KEGG's reference pathway by orthology. The organism may not use every step.
Only part of this genome's gene assignments is listed here.
Class: Metabolism > Carbohydrate metabolism

## Reactions
* UDP-glucuronate <=> UDP-D-galacturonate (R01385, EC 5.1.3.6). Catalysed by UDP-glucuronate 4-epimerase: P0082_08750.

## Modules complete in this genome
* UDP-GlcA/GalA biosynthesis, UDP-Glc => UDP-GlcA => UDP-GalA (M00999)
